Organism: Volvox carteri
Source: VcarteriCyc enzyme list, placed on PMN pathways by enzyme name (computationally predicted pathway/genome database)

Reaction steps:
1. NADH + H2O => (R)-NADHX (spontaneous)
2. (R)-NADHX => (S)-NADHX (EC 5.1.99.6)
   enzyme: NADHX epimerase, encoded by Vocar.0053s0041
3. NADH + H2O => (S)-NADHX (spontaneous)
4. ATP + (S)-NADHX => H+ + phosphate + NADH + ADP (EC 4.2.1.93)
   enzyme: ATP-dependent NADH-hydrate dehydratase, encoded by Vocar.0038s0040, Vocar.0008s0386
   follows step 2

Genes (3): Vocar.0053s0041, Vocar.0038s0040, Vocar.0008s0386

Pathway name: NADH repair

Identifier: PWY-6938
Pathway class: Generation of Precursor Metabolites and Energy
Evidence in the reference record: computational

Summary (from the reference record of this pathway):
Studies in the 1950's have shown that glyceraldehyde 3-phosphate dehydrogenase slowly catalyzes the formation of a hydrated form of NADH, called NADHX, from NADH [PMID 13174589]. The equilibrium of this hydration reaction is in favor (100/1) of the hydrated form [PMID 3061454], making the reaction virtually irreversible. In addition, NADHX can be formed spontaneously from NADH under slightly acidic conditions.

NADHX and NADPHX are inhibitors of several dehydrogenases [PMID 9851831] and it is thus important to eliminate them. This is achieved by the enzyme ATP-dependent NAD(P)H-hydrate dehydratase which has been originally described from yeast [Meinhart56]. Upon identification of the yeast enzyme it was found that homologs are found in the overwhelming majority of eukaryotes and prokaryotes. The human and yeast enzymes also accept (S)-NADPHX, with higher maximal activity [PMID 21994945].

Since both (R)-NADHX and (S)-NADHX are formed, but ATP-dependent NAD(P)H-hydrate dehydratase can only accept the S-form, the R form needs to be epimerized to the S-form before it can converted back to NADH. This is achieved by the enzyme NADHX epimerase [PMID 21994945].

While the two enzymes are encoded by two different genes in yeast and humans, in Escherichia coli a single bifunctional protein (encoded by the YjeF gene) is responsible for catalyzing both reactions. However, that protein differs from the eukaryotic proteins by using ADP rather than ATP to drive the dehydration reaction [PMID 21994945].
